(4Z,7Z,10Z,13Z,16Z)-docosapentaenoate biosynthesis (6-desaturase) in Minicystis rosea
Subsystem of Minicystis-rosea (paromita98/RECONSTRUCTION-OF-GENOME-SCALE-METABOLIC-MODEL), a genome-scale metabolic model of Minicystis rosea. It holds 46 reactions and 5 genes.

- CoA + 3-Oxoadipyl-CoA => Acetyl-CoA + Succinyl-CoA in the cytosol. Succinyl-CoA:acetyl-CoA C-acyltransferase (EC 2.3.1.16), encoded by NZ_CP016211_1_11582027_11580759 or NZ_CP016211_1_11746263_11747450. KEGG R00829; MetaNetX MNXR94967.
- Acetyl-CoA + Propionyl-CoA <=> CoA + 2-Methylacetoacetyl-CoA in the cytosol. acetyl-CoA:propanoyl-CoA 2-C-acetyltransferase (EC 2.3.1.16), encoded by NZ_CP016211_1_11582027_11580759 or NZ_CP016211_1_11746263_11747450. KEGG R00927; MetaNetX MNXR95195.
- Acetyl-CoA + Butyryl-CoA <=> CoA + 3-Oxohexanoyl-CoA in the cytosol. butanoyl-CoA:acetyl-CoA C-butanoyltransferase (EC 2.3.1.16, 2.3.1.9), encoded by NZ_CP016211_1_11582027_11580759 or NZ_CP016211_1_11746263_11747450. KEGG R01177; MetaNetX MNXR95196.
- Acetyl-CoA + Octanoyl-CoA <=> CoA + 3-Oxodecanoyl-CoA in the cytosol. Octanoyl-CoA:acetyl-CoA C-acyltransferase (EC 2.3.1.16), encoded by NZ_CP016211_1_11582027_11580759 or NZ_CP016211_1_11746263_11747450. KEGG R03778; MetaNetX MNXR95198.
- Acetyl-CoA + Myristoyl-CoA <=> CoA + 3-Oxopalmitoyl-CoA in the cytosol. myristoyl-CoA:acetylCoA C-myristoyltransferase (EC 2.3.1.16), encoded by NZ_CP016211_1_11582027_11580759 or NZ_CP016211_1_11746263_11747450. KEGG R03991; MetaNetX MNXR95203.
- Acetyl-CoA + Decanoyl-CoA <=> CoA + 3-Oxododecanoyl-CoA in the cytosol. Decanoyl-CoA:acetyl-CoA C-acyltransferase (EC 2.3.1.16), encoded by NZ_CP016211_1_11582027_11580759 or NZ_CP016211_1_11746263_11747450. KEGG R04742; MetaNetX MNXR95200.
- Acetyl-CoA + Hexanoyl-CoA <=> CoA + 3-Oxooctanoyl-CoA in the cytosol. Hexanoyl-CoA:acetyl-CoA C-acyltransferase (EC 2.3.1.16), encoded by NZ_CP016211_1_11582027_11580759 or NZ_CP016211_1_11746263_11747450. KEGG R04747; MetaNetX MNXR109092.
- CoA + Benzoyl acetyl-CoA <=> H+ + Acetyl-CoA + Benzoyl-CoA in the cytosol. rxn03796 (EC 2.3.1.16), encoded by NZ_CP016211_1_11582027_11580759 or NZ_CP016211_1_11746263_11747450. KEGG R05506; MetaNetX MNXR109642.
- Acetyl-CoA + Acyl-CoA <=> CoA + 3-Oxoacyl-CoA in the cytosol. Acyl-CoA:acetyl-CoA C-acyltransferase (EC 2.3.1.16), encoded by NZ_CP016211_1_11582027_11580759 or NZ_CP016211_1_11746263_11747450. KEGG R00391; MetaNetX MNXR100928.
- Acetyl-CoA + Lauroyl-CoA <=> CoA + 3-Oxotetradecanoyl-CoA in the cytosol. Lauroyl-CoA:acetyl-CoA C-acyltransferase (EC 2.3.1.16), encoded by NZ_CP016211_1_11582027_11580759 or NZ_CP016211_1_11746263_11747450. KEGG R03858; MetaNetX MNXR95201.
- Acetyl-CoA + OPC6-CoA <=> CoA + 3-Oxo-OPC8-CoA in the cytosol. rxn07681 (EC 2.3.1.16), encoded by NZ_CP016211_1_11582027_11580759 or NZ_CP016211_1_11746263_11747450. KEGG R07891; MetaNetX MNXR111474.
- Acetyl-CoA + OPC4-CoA <=> CoA + 3-Oxo-OPC6-CoA in the cytosol. rxn07685 (EC 2.3.1.16), encoded by NZ_CP016211_1_11582027_11580759 or NZ_CP016211_1_11746263_11747450. KEGG R07895; MetaNetX MNXR111478.
- Acetyl-CoA + (+)-7-Isojasmonic acid CoA <=> CoA + 3-Oxo-OPC4-CoA in the cytosol. rxn07689 (EC 2.3.1.16), encoded by NZ_CP016211_1_11582027_11580759 or NZ_CP016211_1_11746263_11747450. KEGG R07899; MetaNetX MNXR111482.
- Acetyl-CoA + (4Z,7Z,10Z,13Z,16Z,19Z)-Docosahexaenoyl-CoA <=> CoA + (6Z,9Z,12Z,15Z,18Z,21Z)-3-Oxotetracosahexa-6,9,12,15,18,21-enoyl-CoA in the cytosol. rxn07727 (EC 2.3.1.16), encoded by NZ_CP016211_1_11582027_11580759 or NZ_CP016211_1_11746263_11747450. KEGG R07937; MetaNetX MNXR111520.
- Acetyl-CoA + (4Z,7Z,10Z,13Z,16Z)-Docosapentaenoyl-CoA <=> CoA + (6Z,9Z,12Z,15Z,18Z)-3-Oxotetracosapenta-6,9,12,15,18-enoyl-CoA in the cytosol. rxn07743 (EC 2.3.1.16), encoded by NZ_CP016211_1_11582027_11580759 or NZ_CP016211_1_11746263_11747450. KEGG R07953; MetaNetX MNXR111536.
- CoA + 7-Methyl-3-oxo-6-octenoyl-CoA <=> Acetyl-CoA + 5-Methylhex-4-enoyl-CoA in the cytosol. 7-methyl-3-oxo-6-octenoyl-CoA:acetyl-CoA C-acyltransferase (EC 2.3.1.16), encoded by NZ_CP016211_1_11582027_11580759 or NZ_CP016211_1_11746263_11747450. KEGG R08091; MetaNetX MNXR111670.
- CoA + 5-Methyl-3-oxo-4-hexenoyl-CoA <=> H+ + Acetyl-CoA + Dimethylacryloyl-CoA in the cytosol. 3-methylcrotonyl-CoA:acetyl-CoA C-acyltransferase (EC 2.3.1.16), encoded by NZ_CP016211_1_11582027_11580759 or NZ_CP016211_1_11746263_11747450. KEGG R08095; MetaNetX MNXR111674.
- 3-Hydroxyisovaleryl-CoA <=> H+ + H2O + Dimethylacryloyl-CoA in the cytosol. 3-Hydroxyisopentyl-CoA hydro-lyase (EC 4.2.1.17), encoded by NZ_CP016211_1_11580693_11578555 or NZ_CP016211_1_3588339_3586228. KEGG R04137; MetaNetX MNXR97882.
- 3-Hydroxypropanoyl-CoA <=> H2O + Acrylyl-CoA in the cytosol. 3-Hydroxypropionyl-CoA hydro-lyase (EC 4.2.1.17), encoded by NZ_CP016211_1_11580693_11578555 or NZ_CP016211_1_3588339_3586228. KEGG R03045; MetaNetX MNXR100691.
- (S)-3-Hydroxydodecanoyl-CoA <=> H2O + (2E)-Dodecenoyl-CoA in the cytosol. (S)-3-Hydroxydodecanoyl-CoA hydro-lyase (EC 4.2.1.74), encoded by NZ_CP016211_1_11580693_11578555 or NZ_CP016211_1_3588339_3586228. KEGG R04170; MetaNetX MNXR97890.
- 2-methyl-3-hydroxy-butyryl-CoA <=> H2O + Tiglyl-CoA in the cytosol. (2S,3S)-3-Hydroxy-2-methylbutanoyl-CoA hydro-liase (EC 4.2.1.17), encoded by NZ_CP016211_1_11580693_11578555 or NZ_CP016211_1_3588339_3586228. KEGG R04204; MetaNetX MNXR97894.
- H+ + H2O + Tiglyl-CoA <=> 3-Hydroxy-2-methyl-butyryl-CoA in the cytosol. Enoyl-CoA-hydratase-1 (EC 4.2.1.17), encoded by NZ_CP016211_1_11580693_11578555 or NZ_CP016211_1_3588339_3586228.
- H2O + Methacrylyl-CoA <=> (S)-3-Hydroxyisobutyryl-CoA in the cytosol. (S)-3-Hydroxyisobutyryl-CoA hydro-lyase (EC 4.2.1.17), encoded by NZ_CP016211_1_11580693_11578555 or NZ_CP016211_1_3588339_3586228. MetaNetX MNXR97885.
- (S)-3-Hydroxyhexadecanoyl-CoA <=> H2O + (2E)-Hexadecenoyl-CoA in the cytosol. (S)-3-Hydroxyhexadecanoyl-CoA hydro-lyase (EC 4.2.1.74), encoded by NZ_CP016211_1_11580693_11578555 or NZ_CP016211_1_3588339_3586228. KEGG R04738; MetaNetX MNXR97892.
- (S)-3-Hydroxytetradecanoyl-CoA <=> H2O + (2E)-Tetradecenoyl-CoA in the cytosol. (S)-3-Hydroxytetradecanoyl-CoA hydro-lyase (EC 4.2.1.74), encoded by NZ_CP016211_1_11580693_11578555 or NZ_CP016211_1_3588339_3586228. KEGG R04740; MetaNetX MNXR97891.
- (S)-Hydroxydecanoyl-CoA <=> H2O + (2E)-Decenoyl-CoA in the cytosol. (S)-Hydroxydecanoyl-CoA hydro-lyase (EC 4.2.1.74), encoded by NZ_CP016211_1_11580693_11578555 or NZ_CP016211_1_3588339_3586228. KEGG R04744; MetaNetX MNXR97889.
- (S)-Hydroxyoctanoyl-CoA <=> H2O + (2E)-Octenoyl-CoA in the cytosol. (S)-Hydroxyoctanoyl-CoA hydro-lyase (EC 4.2.1.74), encoded by NZ_CP016211_1_11580693_11578555 or NZ_CP016211_1_3588339_3586228. KEGG R04746; MetaNetX MNXR97888.
- (S)-Hydroxyhexanoyl-CoA <=> H2O + (2E)-Hexenoyl-CoA in the cytosol. (S)-Hydroxyhexanoyl-CoA hydro-lyase (EC 4.2.1.74), encoded by NZ_CP016211_1_11580693_11578555 or NZ_CP016211_1_3588339_3586228. KEGG R04749; MetaNetX MNXR97886.
- CoA + 3alpha,7alpha-Dihydroxy-5beta-24-oxocholestanoyl-CoA => Propionyl-CoA + Chenodeoxyglycocholoyl-CoA in the cytosol. acetyl-CoA C-acyltransferase, putative / 3-ketoacyl-CoA thiolase, putative (EC 2.3.1.16), encoded by NZ_CP016211_1_11582027_11580759 or NZ_CP016211_1_11746263_11747450.
- H2O + cis-2-Methyl-5-isopropylhexa-2,5-dienoyl-CoA <=> 3-Hydroxy-2,6-dimethyl-5-methylene-heptanoyl-CoA in the cytosol. cis-2-Methyl-5-isopropylhexa-2,5-dienoyl-CoA hydro-lyase (EC 4.2.1.17), encoded by NZ_CP016211_1_11580693_11578555 or NZ_CP016211_1_3588339_3586228. KEGG R06411; MetaNetX MNXR110228.
- H2O + trans-2-Methyl-5-isopropylhexa-2,5-dienoyl-CoA <=> 3-Hydroxy-2,6-dimethyl-5-methylene-heptanoyl-CoA in the cytosol. trans-2-Methyl-5-isopropylhexa-2,5-dienoyl-CoA hydro-lyase (EC 4.2.1.17), encoded by NZ_CP016211_1_11580693_11578555 or NZ_CP016211_1_3588339_3586228. KEGG R06412; MetaNetX MNXR110229.
- H2O + 5-Carboxy-2-pentenoyl-CoA <=> H+ + (3S)-3-Hydroxyadipyl-CoA in the cytosol. (3S)-3-hydroxyacyl-CoA hydro-lyase (EC 4.2.1.17), encoded by NZ_CP016211_1_11580693_11578555 or NZ_CP016211_1_3588339_3586228. MetaNetX MNXR110666.
- (S)-3-Hydroxyacyl-CoA <=> H2O + trans-2-Enoyl-CoA in the cytosol. (3S)-3-Hydroxyacyl-CoA hydro-lyase (EC 4.2.1.74), encoded by NZ_CP016211_1_11580693_11578555 or NZ_CP016211_1_3588339_3586228. KEGG R02685; MetaNetX MNXR107667.
- (R)-3-Hydroxyacyl-CoA <=> H2O + cis-2,3-Dehydroacyl-CoA in the cytosol. (3R)-3-Hydroxyacyl-CoA hydro-lyase (EC 4.2.1.17), encoded by NZ_CP016211_1_11580693_11578555 or NZ_CP016211_1_3588339_3586228. KEGG R03224; MetaNetX MNXR108030.
- 3-Hydroxy-OPC8-CoA <=> H2O + trans-2-Enoyl-OPC8-CoA in the cytosol. rxn07679 (EC 4.2.1.74), encoded by NZ_CP016211_1_11580693_11578555 or NZ_CP016211_1_3588339_3586228. KEGG R07889; MetaNetX MNXR111472.
- 3-Hydroxy-OPC6-CoA <=> H2O + trans-2-Enoyl-OPC6-CoA in the cytosol. rxn07683 (EC 4.2.1.74), encoded by NZ_CP016211_1_11580693_11578555 or NZ_CP016211_1_3588339_3586228. KEGG R07893; MetaNetX MNXR111476.
- 3-Hydroxy-OPC4-CoA <=> H2O + trans-2-Enoyl-OPC4-CoA in the cytosol. rxn07687 (EC 4.2.1.74), encoded by NZ_CP016211_1_11580693_11578555 or NZ_CP016211_1_3588339_3586228. KEGG R07897; MetaNetX MNXR111480.
- H2O + (2E)-5-Methylhexa-2,4-dienoyl-CoA <=> 3-Hydroxy-5-methylhex-4-enoyl-CoA in the cytosol. 3-hydroxy-5-methylhex-4-enoyl-CoA hydro-lyase (EC 4.2.1.17), encoded by NZ_CP016211_1_11580693_11578555 or NZ_CP016211_1_3588339_3586228. KEGG R08093; MetaNetX MNXR111672.
- (S)-3-Hydroxyoctadecanoyl-CoA <=> H2O + (2E)-Octadecenoyl-CoA in the cytosol. 3-hydroxyacyl-CoA dehydratase (3-hydroxyoctadecanoyl-CoA) (EC 4.2.1.17), encoded by NZ_CP016211_1_11580693_11578555 or NZ_CP016211_1_3588339_3586228.
- CoA + 3-Oxostearoyl-CoA => H+ + Acetyl-CoA + Palmitoyl-CoA in the cytosol. 3-ketoacyl-CoA thiolase (EC 2.3.1.16), encoded by NZ_CP016211_1_11582027_11580759 or NZ_CP016211_1_11746263_11747450.
- O2 + Palmitoyl-CoA => H2O2 + (2E)-Hexadecenoyl-CoA in the cytosol. acyl-CoA oxidase (hexadecanoyl-CoA), peroxisomal (EC 1.3.3.6), encoded by NZ_CP016211_1_8252097_8253245.
- H+ + O2 + strcoa => H2O2 + (2E)-Octadecenoyl-CoA in the cytosol. acyl-CoA oxidase (octadecanoyl-CoA), peroxisomal (EC 1.3.3.6), encoded by NZ_CP016211_1_8252097_8253245.
- O2 + Myristoyl-CoA => H2O2 + (2E)-Tetradecenoyl-CoA in the cytosol. acyl-CoA oxidase (EC 1.3.3.6), encoded by NZ_CP016211_1_8252097_8253245.
- O2 + Lauroyl-CoA => H2O2 + (2E)-Dodecenoyl-CoA in the cytosol. acyl-CoA oxidase (dodecanoyl-CoA), peroxisomal (EC 1.3.3.6), encoded by NZ_CP016211_1_8252097_8253245.
- O2 + Decanoyl-CoA => H2O2 + (2E)-Decenoyl-CoA in the cytosol. acyl-CoA oxidase (decanoyl-CoA), peroxisomal (EC 1.3.3.6), encoded by NZ_CP016211_1_8252097_8253245.
- H+ + H2O + Methacrylyl-CoA <=> 3-Hydroxyisobutyryl-CoA in the cytosol. Enoyl-CoA hydratase (EC 4.2.1.17), encoded by NZ_CP016211_1_11580693_11578555 or NZ_CP016211_1_3588339_3586228.